Pathway: Lysosome - Bemisia tabaci (sweet potato whitefly)
KEGG pathway btab04142
Organism: Bemisia tabaci (sweet potato whitefly) (Eukaryotes > Animals > Insects > other Insecta)
Derived from the reference map by orthology, which does not show that the pathway is active here.
Class: Cellular Processes > Transport and catabolism

[Genes]
- fab1 (109035024): 1-phosphatidylinositol 3-phosphate 5-kinase [K00921; EC 2.7.1.150]
- 109032674: lipase 1-like [K01052; EC 3.1.1.13]
- 109034399: gastric triacylglycerol lipase-like [K01052; EC 3.1.1.13]
- 109035000: lipase 3-like isoform X1 [K01052; EC 3.1.1.13]
- 109036182: lipase 3-like [K01052; EC 3.1.1.13]
- 109036183: lipase 3-like [K01052; EC 3.1.1.13]
- 109036329: gastric triacylglycerol lipase-like [K01052; EC 3.1.1.13]
- 109043940: lipase 1-like isoform X1 [K01052; EC 3.1.1.13]
- Ppt2 (109029595): lysosomal thioesterase PPT2 homolog [K01074; EC 3.1.2.22]
- 109030441: lysosomal thioesterase PPT2 homolog [K01074; EC 3.1.2.22]
- 109030443: lysosomal thioesterase PPT2 homolog [K01074; EC 3.1.2.22]
- 109030455: lysosomal thioesterase PPT2 homolog [K01074; EC 3.1.2.22]
- 109030493: lysosomal thioesterase PPT2-B-like [K01074; EC 3.1.2.22]
- Ppt1 (109036601): palmitoyl-protein thioesterase 1 [K01074; EC 3.1.2.22]
- 109037621: lysosomal thioesterase PPT2 homolog [K01074; EC 3.1.2.22]
- 109036051: arylsulfatase B-like isoform X1 [K01135; EC 3.1.6.12]
- 109036852: arylsulfatase B [K01135; EC 3.1.6.12]
- 109037766: arylsulfatase B-like isoform X1 [K01135; EC 3.1.6.12]
- 109039068: arylsulfatase B-like isoform X1 [K01135; EC 3.1.6.12]
- 109042265: arylsulfatase B-like [K01135; EC 3.1.6.12]
- 109042336: arylsulfatase B-like [K01135; EC 3.1.6.12]
- 109042337: arylsulfatase B-like [K01135; EC 3.1.6.12]
- 109042345: arylsulfatase B-like [K01135; EC 3.1.6.12]
- 109044026: arylsulfatase B-like [K01135; EC 3.1.6.12]
- 109044747: arylsulfatase B-like [K01135; EC 3.1.6.12]
- 109044749: arylsulfatase B-like [K01135; EC 3.1.6.12]
- Ids (109038066): iduronate 2-sulfatase [K01136; EC 3.1.6.13]
- 109031196: N-acetylglucosamine-6-sulfatase-like isoform X1 [K01137; EC 3.1.6.14]
- DNaseII (109039880): plancitoxin-1 [K01158; EC 3.1.22.1]
- beta-Man (109034226): beta-mannosidase-like [K01192; EC 3.2.1.25]
- 109030411: beta-glucuronidase-like isoform X1 [K01195; EC 3.2.1.31]
- 109042515: hyaluronidase A-like [K01197; EC 3.2.1.35]
- Gba1b (109036780): glucosylceramidase [K01201; EC 3.2.1.45]
- 109031143: alpha-N-acetylgalactosaminidase [K01204; EC 3.2.1.49]
- Naglu (109035872): alpha-N-acetylglucosaminidase [K01205; EC 3.2.1.50]
- Fuca (109033662): alpha-L-fucosidase [K01206; EC 3.2.1.51]
- 109029571: cathepsin B-like cysteine proteinase [K01363; EC 3.4.22.1]
- 109031298: cathepsin B-like [K01363; EC 3.4.22.1]
- 109031448: cathepsin B-like cysteine proteinase 4 [K01363; EC 3.4.22.1]
- 109031579: cathepsin B-like cysteine proteinase 4 [K01363; EC 3.4.22.1]
- 109031589: cathepsin B-like cysteine proteinase 4 [K01363; EC 3.4.22.1]
- 109031686: cathepsin B-like cysteine proteinase 4 [K01363; EC 3.4.22.1]
- 109031695: cathepsin B-like cysteine proteinase 4 isoform X1 [K01363; EC 3.4.22.1]
- 109031711: cathepsin B-like cysteine proteinase 4 [K01363; EC 3.4.22.1]
- 109031716: cathepsin B-like isoform X1 [K01363; EC 3.4.22.1]
- 109031725: cathepsin B-like cysteine proteinase 5 isoform X1 [K01363; EC 3.4.22.1]
- 109031785: cathepsin B-like cysteine proteinase 4 isoform X1 [K01363; EC 3.4.22.1]
- 109031789: cathepsin B-like cysteine proteinase 4 [K01363; EC 3.4.22.1]
- 109032115: cathepsin B-like cysteine proteinase 4 isoform X1 [K01363; EC 3.4.22.1]
- 109032131: cathepsin B-like cysteine proteinase 4 isoform X1 [K01363; EC 3.4.22.1]
- 109032359: cathepsin B-like cysteine proteinase 4 isoform X1 [K01363; EC 3.4.22.1]
- 109032360: cathepsin B-like cysteine proteinase 4 [K01363; EC 3.4.22.1]
- 109032723: cathepsin B-like cysteine proteinase [K01363; EC 3.4.22.1]
- 109032724: cathepsin B-like cysteine proteinase 6 [K01363; EC 3.4.22.1]
- 109033117: cathepsin B-like isoform X1 [K01363; EC 3.4.22.1]
- 109033119: cathepsin B-like [K01363; EC 3.4.22.1]
- 109033348: cathepsin B-like cysteine proteinase 4 [K01363; EC 3.4.22.1]
- 109033349: cathepsin B-like [K01363; EC 3.4.22.1]
- 109033623: cathepsin B-like isoform X1 [K01363; EC 3.4.22.1]
- 109033651: cathepsin B-like cysteine proteinase 4 [K01363; EC 3.4.22.1]
- 109037205: cathepsin B-like cysteine proteinase 4 isoform X1 [K01363; EC 3.4.22.1]
- 109037265: cathepsin B-like [K01363; EC 3.4.22.1]
- 109037266: cathepsin B-like [K01363; EC 3.4.22.1]
- 109037267: cathepsin B-like [K01363; EC 3.4.22.1]
- 109037764: cathepsin B-like [K01363; EC 3.4.22.1]
- 109037765: cathepsin B-like cysteine proteinase 4 isoform X1 [K01363; EC 3.4.22.1]
- 109038988: cathepsin B-like cysteine proteinase 1 isoform X1 [K01363; EC 3.4.22.1]
- 109039003: cathepsin B-like [K01363; EC 3.4.22.1]
- 109039352: cathepsin B-like cysteine proteinase 4 [K01363; EC 3.4.22.1]
- 109039906: cathepsin B-like cysteine proteinase 4 [K01363; EC 3.4.22.1]
- 109040144: cathepsin B-like cysteine proteinase 3 [K01363; EC 3.4.22.1]
- 109040200: cathepsin B-like [K01363; EC 3.4.22.1]
- 109040558: cathepsin B-like [K01363; EC 3.4.22.1]
- 109040585: cathepsin B-like [K01363; EC 3.4.22.1]
- CtsB (109041945): cathepsin B-like [K01363; EC 3.4.22.1]
- 109042262: cathepsin B-like cysteine proteinase 4 [K01363; EC 3.4.22.1]
- 109042326: cathepsin B-like cysteine proteinase 4 [K01363; EC 3.4.22.1]
- 109042327: cathepsin B-like cysteine proteinase [K01363; EC 3.4.22.1]
- 109042343: cathepsin B-like cysteine proteinase 4 [K01363; EC 3.4.22.1]
- 109042350: cathepsin B-like cysteine proteinase 4 [K01363; EC 3.4.22.1]
- 109042351: cathepsin B-like cysteine proteinase [K01363; EC 3.4.22.1]
- 109042507: cathepsin B-like isoform X1 [K01363; EC 3.4.22.1]
- 109042510: cathepsin B-like cysteine proteinase 4 isoform X1 [K01363; EC 3.4.22.1]
- 109044371: cathepsin B-like cysteine proteinase 4 [K01363; EC 3.4.22.1]
- 109030319: fruit bromelain-like [K01365; EC 3.4.22.15]
- 109030339: ervatamin-B-like [K01365; EC 3.4.22.15]
- 109035147: cathepsin O-like [K01365; EC 3.4.22.15]
- 109035345: cathepsin L1-like isoform X1 [K01365; EC 3.4.22.15]
- CtsL1 (109040040): cathepsin L1 [K01365; EC 3.4.22.15]
- 109040390: stem bromelain-like [K01365; EC 3.4.22.15]
- 109033898: hemoglobinase-like isoform X1 [K01369; EC 3.4.22.34]
- 109031191: pro-cathepsin H-like isoform X1 [K01371; EC 3.4.22.38]
- 109039210: fruit bromelain-like [K01371; EC 3.4.22.38]
- 109029804: zingipain-2-like [K01373; EC 3.4.22.41]
- 109030124: cathepsin L1-like [K01373; EC 3.4.22.41]
- 109031872: papain-like [K01373; EC 3.4.22.41]
- 109034470: macrodontain-1-like isoform X1 [K01373; EC 3.4.22.41]
- 109035355: putative cysteine proteinase CG12163 isoform X1 [K01373; EC 3.4.22.41]
- 109039000: putative cysteine proteinase CG12163 [K01373; EC 3.4.22.41]
- 109039001: LOW QUALITY PROTEIN: putative cysteine proteinase CG12163 [K01373; EC 3.4.22.41]
- 109039002: putative cysteine proteinase CG12163 [K01373; EC 3.4.22.41]
- 109039072: putative cysteine proteinase CG12163 [K01373; EC 3.4.22.41]
- 109039474: putative cysteine proteinase CG12163 isoform X1 [K01373; EC 3.4.22.41]
- 109040923: cathepsin L1-like [K01373; EC 3.4.22.41]
- 109041285: cysteine proteinase 1-like [K01373; EC 3.4.22.41]
- 109042254: cathepsin L-like [K01373; EC 3.4.22.41]
- 109043756: putative cysteine proteinase CG12163 [K01373; EC 3.4.22.41]
- 109033026: cathepsin O-like isoform X1 [K01374; EC 3.4.22.42]
- 109039767: cathepsin O-like isoform X1 [K01374; EC 3.4.22.42]
- cathD (109040703): lysosomal aspartic protease [K01379; EC 3.4.23.5]
- 109040858: lysosomal aspartic protease-like [K01379; EC 3.4.23.5]
- 109039325: N(4)-(Beta-N-acetylglucosaminyl)-L-asparaginase- like [K01444; EC 3.5.1.26]
- 109042481: N(4)-(Beta-N-acetylglucosaminyl)-L-asparaginase- like [K01444; EC 3.5.1.26]
- Sgsh (109035959): N-sulphoglucosamine sulphohydrolase isoform X1 [K01565; EC 3.10.1.1]
- 109030986: V-type proton ATPase catalytic subunit A [K02145; EC 7.1.2.2]
- VhaAC39-1 (109034646): V-type H+-transporting ATPase subunit d [K02146]
- Vha55 (109030392): V-type H+-transporting ATPase subunit B [K02147]
- Vha44 (109043075): V-type H+-transporting ATPase subunit C [K02148]
- 109035660: V-type H+-transporting ATPase subunit D [K02149]
- Vha14-1 (109036107): V-type H+-transporting ATPase subunit F [K02151]
- Vha13 (109037729): V-type H+-transporting ATPase subunit G [K02152]
- 109038620: V-type H+-transporting ATPase subunit e [K02153]
- Vha100-1 (109041693): V-type proton ATPase 116 kDa subunit a isoform X1 [K02154]
- 109030987: V-type H+-transporting ATPase 16kDa proteolipid subunit [K02155]
- 109038744: V-type H+-transporting ATPase 21kDa proteolipid subunit [K03661]
- VhaAC45 (109031753): V-type H+-transporting ATPase S1 subunit [K03662]
- Lamtor3 (109030686): ragulator complex protein LAMTOR3 [K04370]
- Chc (109042020): clathrin heavy chain [K04646]
- 109031885: mucolipin 3 [K04994]
- 109032274: H(+)\/Cl(-) exchange transporter 7-like [K05016]
- 109035900: H(+)\/Cl(-) exchange transporter 7-like isoform X1 [K05016]
- 109038729: ATP-binding cassette, subfamily A (ABC1), member 5 [K05648]
- 109033416: group XV phospholipase A2-like [K06129; EC 3.1.1.5]
- 109033799: group XV phospholipase A2-like [K06129; EC 3.1.1.5]
- 109042450: group XV phospholipase A2-like isoform X1 [K06129; EC 3.1.1.5]
- 109030390: lysosome-associated membrane glycoprotein 1-like [K06528]
- mTor (109043116): serine/threonine-protein kinase mTOR [K07203; EC 2.7.11.1]
- raptor (109037964): regulatory-associated protein of mTOR isoform X1 [K07204]
- Rab7 (109033741): ras-related protein Rab-7a [K07897; EC 3.6.5.2]
- Arl8 (109038528): ADP-ribosylation factor-like protein 8B-A isoform X1 [K07955]
- Lst8 (109042219): target of rapamycin complex subunit lst8 [K08266]
- Blos4 (109040606): biogenesis of lysosome-related organelles complex 1 subunit 4 [K08366]
- Snap29 (109039806): synaptosomal-associated protein 29 [K08509]
- Vamp7 (109038268): vesicle-associated membrane protein 7 isoform X1 [K08515]
- 109029940: heparan-alpha-glucosaminide N-acetyltransferase-like [K10532; EC 2.3.1.78]
- Hgsnat (109029963): heparan-alpha-glucosaminide N-acetyltransferase-like [K10532; EC 2.3.1.78]
- AP-2alpha (109035543): AP-2 complex subunit alpha [K11824]
- AP-2mu (109032839): AP-2 complex subunit mu [K11826]
- AP-2sigma (109032405): AP-2 complex subunit sigma [K11827]
- 109031613: putative inorganic phosphate cotransporter isoform X1 [K12301]
- 109038105: beta-galactosidase-like isoform X1 [K12309; EC 3.2.1.23]
- 109040561: beta-galactosidase-like [K12309; EC 3.2.1.23]
- 109043253: beta-galactosidase-like [K12309; EC 3.2.1.23]
- 109043257: beta-galactosidase-like [K12309; EC 3.2.1.23]
- LManII (109038025): lysosomal alpha-mannosidase [K12311; EC 3.2.1.24]
- 109042433: lysosomal alpha-mannosidase-like [K12311; EC 3.2.1.24]
- 109033364: lysosomal alpha-glucosidase-like isoform X1 [K12316; EC 3.2.1.20]
- 109040182: lysosomal alpha-glucosidase-like [K12316; EC 3.2.1.20]
- 109038589: acid ceramidase-like isoform X1 [K12348; EC 3.5.1.23]
- 109041128: sphingomyelin phosphodiesterase-like isoform X1 [K12350; EC 3.1.4.12]
- 109034718: chitooligosaccharidolytic beta-N-acetylglucosaminidase-like [K12373; EC 3.2.1.52]
- 109038991: beta-hexosaminidase subunit beta-like [K12373; EC 3.2.1.52]
- 109039878: chitooligosaccharidolytic beta-N-acetylglucosaminidase-like [K12373; EC 3.2.1.52]
- 109041442: chitooligosaccharidolytic beta-N-acetylglucosaminidase-like [K12373; EC 3.2.1.52]
- 109042328: beta-hexosaminidase subunit beta-like [K12373; EC 3.2.1.52]
- 109042529: chitooligosaccharidolytic beta-N-acetylglucosaminidase-like [K12373; EC 3.2.1.52]
- 109032337: ganglioside GM2 activator [K12383]
- 109038948: lysosome membrane protein 2 [K12384]
- Npc1a (109034378): Niemann-Pick C1 protein [K12385]
- Ctns (109043129): cystinosin [K12386]
- 109030255: lysosomal-associated transmembrane protein [K12387]
- Cln3 (109033182): battenin [K12389]
- AP-1gamma (109043154): AP-1 complex subunit gamma-1 isoform X1 [K12391]
- AP-1-2beta (109033456): AP-1 complex subunit beta-1 [K12392]
- AP-1mu (109032989): AP-1 complex subunit mu-1 [K12393]
- AP-1sigma (109032261): AP-1 complex subunit sigma-2 isoform X1 [K12394]
- g (109039605): AP-3 complex subunit delta-1 [K12396]
- rb (109032876): AP-3 complex subunit beta-2 isoform X1 [K12397]
- cm (109044124): AP-3 complex subunit mu-2 [K12398]
- or (109034231): AP-3 complex subunit sigma-2 [K12399]
- Gga (109042233): ADP-ribosylation factor-binding protein GGA2 [K12404]
- 109031958: protein NPC2 homolog [K13443]
- 109032695: sulfatase-modifying factor 1 isoform X1 [K13444; EC 1.8.3.7]
- path (109029904): proton-coupled amino acid transporter-like protein pathetic isoform X1 [K14209]
- 109030570: uncharacterized protein LOC109030570 [K14209]
- 109030574: proton-coupled amino acid transporter-like protein CG1139 [K14209]
- 109031234: proton-coupled amino acid transporter-like protein CG1139 [K14209]
- 109031239: proton-coupled amino acid transporter-like protein pathetic isoform X1 [K14209]
- 109031373: proton-coupled amino acid transporter-like protein CG1139 [K14209]
- 109031420: proton-coupled amino acid transporter-like protein pathetic isoform X1 [K14209]
- 109031962: proton-coupled amino acid transporter-like protein CG1139 isoform X1 [K14209]
- 109031974: proton-coupled amino acid transporter-like protein CG1139 isoform X1 [K14209]
- 109032378: proton-coupled amino acid transporter-like protein CG1139 [K14209]
- 109032388: proton-coupled amino acid transporter-like protein CG1139 [K14209]
- 109032397: proton-coupled amino acid transporter-like protein CG1139 isoform X1 [K14209]
- 109032417: proton-coupled amino acid transporter-like protein CG1139 [K14209]
- 109032497: proton-coupled amino acid transporter-like protein CG1139 [K14209]
- 109032669: proton-coupled amino acid transporter-like protein CG1139 [K14209]
- 109035302: proton-coupled amino acid transporter-like protein CG1139 isoform X1 [K14209]
- 109040167: proton-coupled amino acid transporter-like protein pathetic isoform X1 [K14209]
- 109040582: proton-coupled amino acid transporter-like protein pathetic [K14209]
- 109041673: proton-coupled amino acid transporter-like protein CG1139 [K14209]
- 109043689: proton-coupled amino acid transporter-like protein pathetic [K14209]
- 109031501: lysosomal acid phosphatase-like isoform X1 [K14410; EC 3.1.3.2]
- 109031502: testicular acid phosphatase homolog [K14410; EC 3.1.3.2]
- 109032043: prostatic acid phosphatase-like [K14410; EC 3.1.3.2]
- 109036185: prostatic acid phosphatase-like [K14410; EC 3.1.3.2]
- 109036670: prostatic acid phosphatase-like [K14410; EC 3.1.3.2]
- 109040647: lysosomal acid phosphatase-like [K14410; EC 3.1.3.2]
- 109040662: prostatic acid phosphatase-like isoform X1 [K14410; EC 3.1.3.2]
- 109041104: prostatic acid phosphatase-like [K14410; EC 3.1.3.2]
- 109040722: solute carrier family 38 (sodium-coupled neutral amino acid transporter), member 9 [K14995]
- RagA-B (109034238): Ras-related GTP-binding protein A/B [K16185]
- RagC-D (109042436): Ras-related GTP-binding protein C/D [K16186]
- Lamtor5 (109043403): ragulator complex protein LAMTOR5 [K16344]
- Blos2 (109038120): biogenesis of lysosome-related organelles complex 1 subunit 2 [K16750]
- 109043795: two pore calcium channel protein 1 [K16896]
- Vps26 (109037444): vacuolar protein sorting-associated protein 26B-like [K18466]
- Vps29 (109031766): vacuolar protein sorting-associated protein 29 [K18467]
- Vps35 (109034252): vacuolar protein sorting-associated protein 35 [K18468]
- 109032493: vacuolar protein sorting-associated protein 13A-like isoform X1 [K19525]
- Vps13 (109036016): vacuolar protein sorting-associated protein 13A [K19525]
- 109032474: oxysterol-binding protein-related protein 2 [K20174]
- Vps11 (109034124): vacuolar protein sorting-associated protein 11 homolog isoform X1 [K20179]
- Vps16A (109033957): vacuolar protein sorting-associated protein 16 homolog [K20180]
- dor (109031744): vacuolar protein sorting-associated protein 18 homolog isoform X1 [K20181]
- 109030457: vacuolar protein sorting-associated protein 33A [K20182]
- Vps39 (109044596): vam6\/Vps39-like protein [K20183]
- lt (109035325): vacuolar protein sorting-associated protein 41 homolog [K20184]
- Blos1 (109041968): biogenesis of lysosome-related organelles complex 1 subunit 1 [K20185]
- Blos3 (109037652): uncharacterized protein LOC109037652 [K20186]
- Pldn (109030196): biogenesis of lysosome-related organelles complex 1 subunit 6-like [K20188]
- 109033342: dysbindin [K20189]
- Lamtor1 (109030602): ragulator complex protein LAMTOR1 [K20397]
- Lamtor2 (109035903): ragulator complex protein LAMTOR2 [K20398]
- Lamtor4 (109036657): ragulator complex protein LAMTOR4 [K20399]
- Tti1 (109035358): TELO2-interacting protein 1 homolog [K20403]
- Osbp (109041389): oxysterol-binding protein 1 [K20456]
- 109037415: oxysterol-binding protein-related protein 6-like isoform X1 [K20463]
- 109043554: kxDL motif-containing protein CG10681 [K20818]
- BORCS5 (109040217): BLOC-1-related complex subunit 5 [K20819]
- BORCS6 (109033467): BLOC-1-related complex subunit 6 [K20820]
- BORCS7 (109039329): uncharacterized protein LOC109039329 [K20821]
- 109035777: BLOC-1-related complex subunit 8 homolog [K20822]
- Mvl (109032455): natural resistance-associated macrophage protein 2 [K21398]
- FIG4 (109037675): phosphatidylinositol 3,5-bisphosphate 5-phosphatase [K22913; EC 3.1.3.-]
- 109032775: pleckstrin homology domain-containing family M member 1 [K23282]
- 109044255: osteopetrosis-associated transmembrane protein 1 [K23863]
- Rbcn-3A (109031717): dmX-like protein 2 isoform X1 [K24155]
- rogdi (109039858): protein rogdi [K24628]
- Rbcn-3B (109036114): WD repeat-containing protein 7 isoform X1 [K24738]
- mtd (109031907): oxidation resistance protein 1 isoform X1 [K25442]
- 109041640: lysosomal cholesterol signaling protein [K28455]
- 109041171: uncharacterized protein LOC109041171 [K28774]
